One subsystem of Path2Models BMID000000141145, a genome-scale metabolic model of Tetrahymena thermophila (strain SB210): 7 reactions and 12 genes.
The model assigns no subsystems; reactions are grouped by the KEGG pathway of their KEGG reaction, so a group may be only a fragment of its pathway. Arrows are two-way because the pipeline did not curate directions.

1. R05984_c, EC 3.2.1.114
   2 H2O + MNXM9313 ⇌ 2 D-mannopyranose + MNXM7900  (intracellular)
   Genes: TTHERM_00227830 or TTHERM_00230960 or TTHERM_00629960 or TTHERM_00629970 or TTHERM_00630020 or TTHERM_00630030

2. R05976_c, EC 2.4.99.18
   Dolichyl diphosphate + MNXM9288 ⇌ Protein asparagine + MNXM9308  (intracellular)
   Genes: TTHERM_00877020 or TTHERM_00043890 or TTHERM_00772030

3. glycosyl transferase family 1 protein, EC 2.4.1.131
   GDP-alpha-D-mannose + MNXM9326 ⇌ GDP(2-) + (alpha-D-Mannosyl)4-beta-D-mannosyl-diacetylchitobiosyldiphosphodolichol  (intracellular)
   Genes: TTHERM_00666220

4. GDPmannose:glycolipid 1,3-alpha-D-mannosyltransferase, EC 2.4.1.132
   GDP(2-) + alpha-D-Mannosyl-beta-D-mannosyl-diacetylchitobiosyldiphosphodolichol ⇌ beta-D-Mannosyldiacetylchitobiosyldiphosphodolichol + GDP-alpha-D-mannose  (intracellular)
   Genes: TTHERM_00335960

5. GDPmannose:chitobiosyldiphosphodolichol beta-D-mannosyltransferase, EC 2.4.1.142
   GDP(2-) + beta-D-Mannosyldiacetylchitobiosyldiphosphodolichol ⇌ N,N'-Diacetylchitobiosyldiphosphodolichol + GDP-alpha-D-mannose  (intracellular)
   Genes: TTHERM_00954200

6. GDP-mannose:glycolipid 1,2-alpha-D-mannosyltransferase, EC 2.4.1.131
   GDP-alpha-D-mannose + MNXM9296 ⇌ GDP(2-) + MNXM9326  (intracellular)
   Genes: TTHERM_00666220

7. GDP-D-mannose:D-Man-alpha-(1->3)-D-Man-beta-(1->4)-D-GlcNAc-beta-(1->4)-D-GlcNAc-diphosphodolichol alpha-6-mannosyltransferase, EC 2.4.1.257
   GDP(2-) + MNXM9296 ⇌ alpha-D-Mannosyl-beta-D-mannosyl-diacetylchitobiosyldiphosphodolichol + GDP-alpha-D-mannose  (intracellular)
   Genes: TTHERM_00335960

Genes: TTHERM_00227830, TTHERM_00230960, TTHERM_00629960, TTHERM_00629970, TTHERM_00630020, TTHERM_00630030, TTHERM_00666220, TTHERM_00877020, TTHERM_00043890, TTHERM_00772030, TTHERM_00335960, TTHERM_00954200

Subsystem: Various types of N-glycan biosynthesis